Organism: Equus asinus. Proteins placed by automatic annotation (unreviewed entries).

Sub-pathway: 7,8-dihydroneopterin triphosphate from GTP
Step 1 of 1: GTP cyclohydrolase I (EC 3.5.4.16). Genes: GCH1 (A0A8C4L007)
  GTP + H2O = 7,8-dihydroneopterin 3'-triphosphate + formate + H(+) [RHEA:17473]

Pathway: 7,8-dihydroneopterin triphosphate biosynthesis (cofactor biosynthesis) in Equus asinus.
